Transport, ER membrane to cell envelope in Yarrowia lipolytica CLIB122
Subsystem of eciYali_batch (ecModels, model), a genome-scale metabolic model of Yarrowia lipolytica CLIB122. It holds 14 reactions.

1. 1-phosphatidyl-1D-myo-inositol transport, ER membrane-cell envelope
   1-phosphatidyl-1D-myo-inositol [endoplasmic reticulum membrane] → 1-phosphatidyl-1D-myo-inositol [cell envelope]
   Note: Collapsed lipid metabolism

2. 1-phosphatidyl-1D-myo-inositol transport, ER membrane-cell envelope (reversible)
   1-phosphatidyl-1D-myo-inositol [cell envelope] → 1-phosphatidyl-1D-myo-inositol [endoplasmic reticulum membrane]
   Note: Collapsed lipid metabolism

3. phosphatidylcholine transport, ER membrane-cell envelope
   phosphatidylcholine [endoplasmic reticulum membrane] → phosphatidylcholine [cell envelope]
   Note: Collapsed lipid metabolism

4. phosphatidylcholine transport, ER membrane-cell envelope (reversible)
   phosphatidylcholine [cell envelope] → phosphatidylcholine [endoplasmic reticulum membrane]
   Note: Collapsed lipid metabolism

5. phosphatidylethanolamine transport, ER membrane-cell envelope
   phosphatidylethanolamine [endoplasmic reticulum membrane] → phosphatidylethanolamine [cell envelope]
   Note: Collapsed lipid metabolism

6. phosphatidylethanolamine transport, ER membrane-cell envelope (reversible)
   phosphatidylethanolamine [cell envelope] → phosphatidylethanolamine [endoplasmic reticulum membrane]
   Note: Collapsed lipid metabolism

7. phosphatidyl-L-serine transport, ER membrane-cell envelope
   phosphatidyl-L-serine [endoplasmic reticulum membrane] → phosphatidyl-L-serine [cell envelope]
   Note: Collapsed lipid metabolism

8. phosphatidyl-L-serine transport, ER membrane-cell envelope (reversible)
   phosphatidyl-L-serine [cell envelope] → phosphatidyl-L-serine [endoplasmic reticulum membrane]
   Note: Collapsed lipid metabolism

9. phosphatidate transport, cell envelope-ER membrane
   phosphatidate [cell envelope] → phosphatidate [endoplasmic reticulum membrane]
   Note: Collapsed lipid metabolism

10. phosphatidate transport, cell envelope-ER membrane (reversible)
   phosphatidate [endoplasmic reticulum membrane] → phosphatidate [cell envelope]
   Note: Collapsed lipid metabolism

11. 1-phosphatidyl-1D-myo-inositol 4-phosphate transport, cell envelope-ER membrane
   1-phosphatidyl-1D-myo-inositol 4-phosphate [cell envelope] → 1-phosphatidyl-1D-myo-inositol 4-phosphate [endoplasmic reticulum membrane]
   Note: Collapsed lipid metabolism

12. 1-phosphatidyl-1D-myo-inositol 4-phosphate transport, cell envelope-ER membrane (reversible)
   1-phosphatidyl-1D-myo-inositol 4-phosphate [endoplasmic reticulum membrane] → 1-phosphatidyl-1D-myo-inositol 4-phosphate [cell envelope]
   Note: Collapsed lipid metabolism

13. 1-phosphatidyl-1D-myo-inositol 4,5-bisphosphate transport, cell envelope-ER membrane
   1-phosphatidyl-1D-myo-inositol 4,5-bisphosphate [cell envelope] → 1-phosphatidyl-1D-myo-inositol 4,5-bisphosphate [endoplasmic reticulum membrane]
   Note: Collapsed lipid metabolism

14. 1-phosphatidyl-1D-myo-inositol 4,5-bisphosphate transport, cell envelope-ER membrane (reversible)
   1-phosphatidyl-1D-myo-inositol 4,5-bisphosphate [endoplasmic reticulum membrane] → 1-phosphatidyl-1D-myo-inositol 4,5-bisphosphate [cell envelope]
   Note: Collapsed lipid metabolism